MapMan bin: Protein translocation > mitochondrion > outer mitochondrion membrane SAM insertion system > component Metaxin
Species: Carpinus fangiana
Database: MapMan bin assignment (PLAZA 5.0)
Identifier: 23.2.2.2
Parent bin: Protein translocation > mitochondrion > outer mitochondrion membrane SAM insertion system

Genes assigned to this bin (1):
- Cfa013431
